LOC106325258 targets
Brassica oleracea, PlantRegMap

Product: protein REVEILLE 1-like
Method: promoter motif matches that lie in conserved elements or pass the FunTFBS conservation filter

Targets with a functional binding site (FunTFBS) (59):
LOC106292933, LOC106293492, LOC106295443, LOC106296074, LOC106296897, LOC106297110, LOC106298758, LOC106300081, LOC106300267, LOC106300808, LOC106301195, LOC106301407, LOC106301958, LOC106303915, LOC106304189, LOC106304648, LOC106306087, LOC106306318, LOC106306321, LOC106306444, LOC106306601, LOC106307391, LOC106307684, LOC106308275, LOC106310278,
LOC106310400, LOC106312648, LOC106312940, LOC106314016, LOC106314125, LOC106316583, LOC106316720, LOC106318345, LOC106319033, LOC106319402, LOC106323170, LOC106323193, LOC106324545, LOC106325732, LOC106326173, LOC106327559, LOC106327756, LOC106328374, LOC106328980, LOC106330955, LOC106332441, LOC106335734, LOC106335880, LOC106336158, LOC106336755,
LOC106336937, LOC106339295, LOC106339609, LOC106341868, LOC106342535, LOC106342690, LOC106344094, LOC106344954, TRNAN-GUU

Targets with a motif in a conserved element (95):
LOC106326959, LOC106307626, LOC106317971, LOC106305967, LOC106318783, LOC106296929, LOC106307853, LOC106335307, LOC106333393, LOC106319099, LOC106313175, LOC106341979, LOC106306961, LOC106305205, LOC106329005, LOC106313876, LOC106320958, LOC106311189, LOC106310585, LOC106331809, LOC106320872, LOC106298286, LOC106298303, LOC106319236, LOC106305961,
LOC106323344, LOC106310226, LOC106334886, LOC106303008, LOC106308095, LOC106298819, LOC106304106, LOC106337631, LOC106304589, LOC106327634, LOC106340141, LOC106333626, LOC106316669, LOC106319258, LOC106327139, LOC106335643, LOC106332740, LOC106325818, LOC106335665, LOC106312744, LOC106295897, LOC106314936, LOC106294091, LOC106343350, LOC106319488,
LOC106335131, LOC106326528, LOC106315486, LOC106319487, LOC106309211, LOC106319300, LOC106342750, LOC106318617, LOC106313368, LOC106335466, LOC106342720, LOC106331632, LOC106318146, LOC106331925, LOC106339517, LOC106327124, LOC106325659, LOC106298074, LOC106311642, LOC106293491, LOC106327900, LOC106313957, LOC106334584, LOC106320527, LOC106327149,
LOC106342805, LOC106318689, LOC106329244, LOC106333061, LOC106307445, LOC106313987, LOC106299180, LOC106306244, LOC106330395, TRNAE-UUC, LOC106339698, LOC106298586, LOC106343207, LOC106332541, LOC106318147, LOC106315377, LOC106319581, LOC106292519, LOC106307273, LOC106300193
